MapMan bin: Nucleotide metabolism > purines > ribonucleotide (RN) anabolism > adenylosuccinate lyase
Species: Trifolium pratense
Database: MapMan bin assignment (PLAZA 5.0)
Identifier: 6.1.1.8
Parent bin: Nucleotide metabolism > purines > ribonucleotide (RN) anabolism

Genes assigned to this bin (1):
- TPR.G8049
